A KEGG organism pathway
Organism: Agromyces larvae (Prokaryotes > Bacteria > Actinomycetota > Agromyces)
The steps and any description are KEGG's general ones. This genome's genes are matched to them by orthology.

## Reactions
* UDP-glucose => UDP-glucuronate. UDP-glucose + H2O + 2 NAD+ <=> UDP-glucuronate + 2 NADH + 2 H+ (R00286, EC 1.1.1.22). Catalysed by UDPglucose 6-dehydrogenase: MTO99_00665, MTO99_00680.
* L-Gulonate <=> L-Gulono-1,4-lactone. L-Gulono-1,4-lactone + H2O <=> L-Gulonate (R02933, EC 3.1.1.17). Catalysed by gluconolactonase: MTO99_08380.
* Ascorbate => L-Ascorbate 6-phosphate. Protein N(pi)-phospho-L-histidine + Ascorbate <=> Protein histidine + L-Ascorbate 6-phosphate (R07671, EC 2.7.1.194). Catalysed by ascorbate PTS system EIIA or EIIAB component: MTO99_01295; ascorbate PTS system EIIB component: MTO99_01300.
* L-Ribulose 5-phosphate <=> D-Xylulose 5-phosphate (R05850, EC 5.1.3.4). Catalysed by L-ribulose-5-phosphate 4-epimerase: MTO99_17920.
* L-Galactose => L-Galactono-1,4-lactone. L-Galactose + NAD+ <=> L-Galactono-1,4-lactone + NADH + H+ (R07675, EC 1.1.1.122). Catalysed by D-threo-aldose 1-dehydrogenase: MTO99_02495.
* D-Glucuronolactone <=> D-Glucarate. D-Glucuronolactone + NAD+ + 2 H2O <=> D-Glucarate + NADH + H+ (R02957, EC 1.2.1.3). Catalysed by aldehyde dehydrogenase (NAD+): MTO99_02390.
* 5-Dehydro-4-deoxy-D-glucarate <=> 2,5-Dioxopentanoate. 5-Dehydro-4-deoxy-D-glucarate <=> 2,5-Dioxopentanoate + H2O + CO2 (R02279, EC 4.2.1.41). Catalysed by 5-dehydro-4-deoxyglucarate dehydratase: MTO99_19005.
* 2,5-Dioxopentanoate <=> 2-Oxoglutarate. 2,5-Dioxopentanoate + NADP+ + H2O <=> 2-Oxoglutarate + NADPH + H+ (R00264, EC 1.2.1.3). Catalysed by aldehyde dehydrogenase (NAD+): MTO99_02390.
* D-Galacturonate => D-Galactaro-1,5-lactone. D-Galacturonate + NAD+ <=> D-Galactaro-1,5-lactone + NADH + H+ (R10841, EC 1.1.1.203). Catalysed by uronate dehydrogenase: MTO99_11840.

The pathway described above: Ascorbate and aldarate metabolism - Agromyces larvae
KEGG pathway alav00053
Class: Metabolism > Carbohydrate metabolism
